MapMan bin: Protein biosynthesis > ribosome biogenesis > large ribosomal subunit (LSU) > LSU proteome > component RPL7
Species: Triticum aestivum
Database: MapMan bin assignment (PLAZA 5.0)
Identifier: 17.1.2.1.5
Parent bin: Protein biosynthesis > ribosome biogenesis > large ribosomal subunit (LSU) > LSU proteome

Genes assigned to this bin (9):
- LOC123170310 (60S ribosomal protein L7-2)
- LOC123105504 (60S ribosomal protein L7-2)
- LOC123160802 (60S ribosomal protein L7-2)
- LOC123046525 (60S ribosomal protein L7-2)
- LOC123152152 (60S ribosomal protein L7-2)
- LOC123123313 (60S ribosomal protein L7-2)
- LOC606394 (60S ribosomal protein L7-2)
- LOC123113810 (60S ribosomal protein L7-2)
- LOC123190261 (60S ribosomal protein L7-2)
